Nucleotide excision repair - Shewanella zhangzhouensis
KEGG pathway szh03420
Organism: Shewanella zhangzhouensis (Prokaryotes > Bacteria > other Gammaproteobacteria > Shewanella)
The steps and any description are KEGG's general ones. This genome's genes are matched to them by orthology.
Class: Genetic Information Processing > Replication and repair

## Genes
- mfd (K0H63_07185): transcription-repair coupling factor [K03723; EC 5.6.2.4]
- uvrA (K0H63_02745): excinuclease ABC subunit UvrA [K03701]
- uvrB (K0H63_10215): excinuclease ABC subunit UvrB [K03702]
- uvrC (K0H63_08625): excinuclease ABC subunit UvrC [K03703]
- uvrD (K0H63_02245): DNA helicase II [K03657; EC 5.6.2.4]
- polA (K0H63_00430): DNA polymerase I [K02335; EC 2.7.7.7]
- ligA (K0H63_08095): NAD-dependent DNA ligase LigA [K01972; EC 6.5.1.2]
